# Taurine and hypotaurine metabolism - Mustela nigripes (black-footed ferret)
KEGG pathway mnp00430
Organism: Mustela nigripes (black-footed ferret) (Eukaryotes > Animals > Mammals > Carnivora)
Derived from the reference map by orthology, which does not show that the pathway is active here.
Class: Metabolism > Metabolism of other amino acids

Reactions
* L-Cysteine => 3-Sulfino-L-alanine. L-Cysteine + Oxygen <=> 3-Sulfino-L-alanine (R00893, EC 1.13.11.20). Catalysed by cysteine dioxygenase: CDO1 (132027385).
* L-Cysteate => Taurine. L-Cysteate <=> Taurine + CO2 (R01682, EC 4.1.1.15, 4.1.1.29). Catalysed by glutamate decarboxylase: GAD1 (132013821), GAD2 (132020083), 132023968; sulfinoalanine decarboxylase / aspartate 1-decarboxylase: GADL1 (132009947), CSAD (132019721).
* Taurine => 5-L-Glutamyl-taurine. (5-L-Glutamyl)-peptide + Taurine <=> Peptide + 5-L-Glutamyl-taurine (R01687, EC 2.3.2.2). Catalysed by gamma-glutamyltranspeptidase / glutathione hydrolase: GGT6 (132004008), GGT7 (132021856); gamma-glutamyltranspeptidase / glutathione hydrolase / leukotriene-C4 hydrolase: GGT5 (132023375), GGT1 (132023376).
* Taurine => Taurocholate. Choloyl-CoA + Taurine <=> CoA + Taurocholate (R03720, EC 2.3.1.65). Catalysed by bile acid-CoA:amino acid N-acyltransferase: 132024553, 132024555.
* 3-Sulfino-L-alanine => Hypotaurine. 3-Sulfino-L-alanine <=> Hypotaurine + CO2 (R02466, EC 4.1.1.15, 4.1.1.29). Catalysed by glutamate decarboxylase: GAD1, GAD2, 132023968; sulfinoalanine decarboxylase / aspartate 1-decarboxylase: GADL1, CSAD.
* Hypotaurine => Taurine. Hypotaurine + NADPH + H+ + Oxygen <=> Taurine + NADP+ + H2O (R12959, EC 1.8.1.-). Catalysed by dimethylaniline monooxygenase (N-oxide forming) / hypotaurine monooxygenase: FMO5 (132001390), FMO3 (132025337), FMO2 (132025339), 132025340, FMO1 (132025345), 132025346, 132026007.
* Cysteamine => Hypotaurine. Cysteamine + Oxygen <=> Hypotaurine (R02467, EC 1.13.11.19). Catalysed by cysteamine dioxygenase: ADO (132016252).
